MapMan bin: Protein modification > phosphorylation > TKL protein kinase superfamily > RLCK-VII receptor-like protein kinase families
Species: Glycine max
Database: MapMan bin assignment (PLAZA 5.0)
Identifier: 18.4.1.37
Parent bin: Protein modification > phosphorylation > TKL protein kinase superfamily
Child terms with annotated genes: Protein modification > phosphorylation > TKL protein kinase superfamily > RLCK-VII receptor-like protein kinase families > receptor-like protein kinase (RLCK-VIIa) (99); Protein modification > phosphorylation > TKL protein kinase superfamily > RLCK-VII receptor-like protein kinase families > receptor-like protein kinase (RLCK-VIIb) (4)

Protein modification > phosphorylation > TKL protein kinase superfamily > RLCK-VII receptor-like protein kinase families > receptor-like protein kinase (RLCK-VIIa) (99):
- LOC100305441 (protein kinase)
- LOC100811821 (probable serine/threonine-protein kinase PBL5)
- LOC100793549 (probable serine/threonine-protein kinase PBL7)
- LOC100797557 (probable serine/threonine-protein kinase PBL23)
- LOC100796595 (serine/threonine-protein kinase PBS1-like)
- LOC100802866 (probable serine/threonine-protein kinase PIX7)
- LOC100790474 (probable serine/threonine-protein kinase PBL23)
- LOC100775722 (probable receptor-like protein kinase At5g56460-like)
- LOC100305361 (protein kinase)
- LOC100305426 (Avr9/Cf-9 induced kinase)
- LOC100790454 (putative receptor-like protein kinase At1g72540)
- LOC100820361 (probable serine/threonine-protein kinase PIX7)
- LOC100305417 (protein kinase)
- LOC100305401 (protein kinase)
- LOC100783759 (serine/threonine-protein kinase RIPK)
- LOC100784625 (probable serine/threonine-protein kinase PBL19)
- LOC100784079 (probable serine/threonine-protein kinase PIX13)
- LOC100800654 (probable serine/threonine-protein kinase PBL2)
- LOC100786966 (probable serine/threonine-protein kinase PBL19)
- Glyma.04G017000
- LOC100804000 (probable serine/threonine-protein kinase PBL5)
- LOC100809679 (protein kinase APK1A, chloroplastic-like)
- LOC100782248 (probable serine/threonine-protein kinase PBL19)
- LOC100791844 (probable serine/threonine-protein kinase PBL3)
- LOC100817276 (serine/threonine-protein kinase PCRK1)
- LOC100788856 (protein kinase APK1A, chloroplastic-like)
- LOC100305406 (serine/threonine protein kinase)
- LOC100811825 (serine/threonine-protein kinase PCRK1)
- LOC100305411 (protein kinase)
- LOC100785385 (probable serine/threonine-protein kinase PIX7)
- LOC100812366 (protein kinase APK1A, chloroplastic-like)
- LOC100809298 (serine/threonine-protein kinase PBS1)
- LOC100819620 (probable serine/threonine-protein kinase NAK-like)
- LOC100794680 (probable serine/threonine-protein kinase PBL5)
- LOC100783535 (serine/threonine-protein kinase PBL27)
- LOC100808795 (probable serine/threonine-protein kinase PBL16)
- LOC100793817 (probable serine/threonine-protein kinase NAK-like)
- LOC102664409 (probable serine/threonine-protein kinase PBL2)
- LOC100775335 (receptor-like cytoplasmic kinase 176)
- LOC100800465 (probable serine/threonine-protein kinase PBL17)
- LOC100786405 (probable serine/threonine-protein kinase PBL25)
- LOC100798404 (protein kinase APK1A, chloroplastic-like)
- LOC102662348 (probable serine/threonine-protein kinase PBL8)
- LOC100305393 (serine/threonine protein kinase-like protein)
- LOC100810856 (probable serine/threonine-protein kinase PIX13)
- LOC100777987 (serine/threonine-protein kinase PBS1)
- LOC100818024 (probable serine/threonine-protein kinase PBL7)
- LOC100819547 (probable serine/threonine-protein kinase PBL17)
- LOC100798806 (probable serine/threonine-protein kinase PBL26)
- LOC100807682 (probable serine/threonine-protein kinase PBL25)
- LOC100798032 (probable serine/threonine-protein kinase PBL23)
- LOC100810614 (probable serine/threonine-protein kinase PBL5)
- LOC100788896 (putative receptor-like protein kinase At1g72540)
- LOC100814575 (serine/threonine-protein kinase PBL27)
- LOC100787127 (probable serine/threonine-protein kinase PIX7)
- LOC100305443 (serine/threonine protein kinase-like protein)
- LOC100305425 (protein kinase)
- LOC100805544 (probable serine/threonine-protein kinase PBL24)
- LOC100796854 (probable serine/threonine-protein kinase PBL8)
- LOC100809778 (probable serine/threonine-protein kinase PBL3)
- LOC100785631 (probable serine/threonine-protein kinase PBL2)
- LOC100802537 (probable serine/threonine-protein kinase PBL3)
- LOC100804970 (probable serine/threonine-protein kinase PBL15)
- LOC100813060 (serine/threonine-protein kinase PCRK1)
- Glyma.02G019500
- LOC100805771 (serine/threonine-protein kinase RIPK)
- LOC100800735 (receptor-like cytoplasmic kinase 176)
- LOC100778116 (probable serine/threonine-protein kinase PIX13)
- LOC100790026 (serine/threonine-protein kinase PCRK1)
- LOC100804526 (probable serine/threonine-protein kinase PBL25)
- LOC100807510 (probable serine/threonine-protein kinase PIX7)
- LOC100794722 (probable serine/threonine-protein kinase PBL21)
- LOC100790911 (probable serine/threonine-protein kinase PBL25)
- LOC100802636 (serine/threonine-protein kinase RIPK)
- LOC100781858 (probable serine/threonine-protein kinase PBL19)
- LOC100305403 (NAK-type protein kinase)
- LOC100305438 (receptor-like cytoplasmic kinase1-like protein)
- LOC102668266 (uncharacterized LOC102668266)
- LOC100818744 (receptor-like cytoplasmic kinase 176)
- LOC100305440 (protein kinase)
- LOC100499647 (serine/threonine protein kinase-like protein)
- LOC106795104 (receptor-like cytoplasmic kinase 176)
- LOC100799411 (serine/threonine-protein kinase RIPK)
- LOC100790828 (serine/threonine-protein kinase PBS1-like)
- LOC100820300 (putative class VII receptor-like cytoplasmic kinase)
- LOC100805675 (probable serine/threonine-protein kinase PBL7)
- LOC100787151 (probable serine/threonine-protein kinase PIX7)
- LOC100305397 (kinase-like protein)
- LOC100776041 (probable serine/threonine-protein kinase PBL7)
- LOC100794193 (probable serine/threonine-protein kinase PIX13)
- LOC100812725 (probable serine/threonine-protein kinase PIX13)
- LOC100305390 (NAK-type protein kinase)
- LOC100813130 (serine/threonine-protein kinase RIPK)
- LOC100797003 (serine/threonine-protein kinase RIPK)
- LOC100795058 (probable serine/threonine-protein kinase PBL10)
- LOC100814241 (probable serine/threonine-protein kinase PBL15)
- LOC100305422 (serine/threonine-protein kinase)
- LOC100777578 (probable serine/threonine-protein kinase PIX13)
- LOC100499648 (protein kinase-like protein)

Protein modification > phosphorylation > TKL protein kinase superfamily > RLCK-VII receptor-like protein kinase families > receptor-like protein kinase (RLCK-VIIb) (4):
LOC100777910, LOC100796654, LOC100819242, LOC100820613
